Thiamine metabolism - Oceanicaulis alexandrii
KEGG pathway oax00730
Organism: Oceanicaulis alexandrii (Prokaryotes > Bacteria > Alphaproteobacteria > Oceanicaulis)
Derived from the reference map by orthology, which does not show that the pathway is active here.
Only part of this genome's gene assignments is listed here.
Class: Metabolism > Metabolism of cofactors and vitamins

Thiamine biosynthesis, prokaryotes, AIR (+ DXP/glycine) => TMP/TPP (module M00895, partly present):
1. Sulfur-carrier protein => Adenylyl-[sulfur-carrier protein]. Reaction R07459.
2. Adenylyl-[sulfur-carrier protein] => Thiocarboxy-[sulfur-carrier protein]. Reaction R07461.
3. New starting compound: Glycine => Iminoglycine. Glycine + Oxygen <=> Iminoglycine + Hydrogen peroxide (R07463, EC 1.4.3.19). Catalysed by glycine oxidase: ABWI01_14330.
4. 1-Deoxy-D-xylulose 5-phosphate + Iminoglycine + Thiocarboxy-[sulfur-carrier protein] => 2-[(2R,5Z)-2-Carboxy-4-methylthiazol-5(2H)-ylidene]ethyl phosphate. 1-Deoxy-D-xylulose 5-phosphate + Iminoglycine + Thiocarboxy-[sulfur-carrier protein] <=> 2-[(2R,5Z)-2-Carboxy-4-methylthiazol-5(2H)-ylidene]ethyl phosphate + Sulfur-carrier protein + 2 H2O (R10247, EC 2.8.1.10). Catalysed by thiazole synthase: ABWI01_00335.
5. 2-[(2R,5Z)-2-Carboxy-4-methylthiazol-5(2H)-ylidene]ethyl phosphate => 2-(2-Carboxy-4-methylthiazol-5-yl)ethyl phosphate. Reaction R09977.
6. New starting compound: Aminoimidazole ribotide => 4-Amino-2-methyl-5-(phosphooxymethyl)pyrimidine. Aminoimidazole ribotide + S-Adenosyl-L-methionine <=> 4-Amino-2-methyl-5-(phosphooxymethyl)pyrimidine + 5'-Deoxyadenosine + L-Methionine + Formate + CO (R03472, EC 4.1.99.17). Catalysed by phosphomethylpyrimidine synthase: thiC (ABWI01_11380).
7. 4-Amino-2-methyl-5-(phosphooxymethyl)pyrimidine => 4-Amino-5-hydroxymethyl-2-methylpyrimidine diphosphate. ATP + 4-Amino-2-methyl-5-(phosphooxymethyl)pyrimidine <=> ADP + 4-Amino-5-hydroxymethyl-2-methylpyrimidine diphosphate (R04509, EC 2.7.4.7). Catalysed by hydroxymethylpyrimidine/phosphomethylpyrimidine kinase: thiD (ABWI01_11280).
8. 4-Amino-5-hydroxymethyl-2-methylpyrimidine diphosphate + 2-(2-Carboxy-4-methylthiazol-5-yl)ethyl phosphate => Thiamin monophosphate. 4-Amino-5-hydroxymethyl-2-methylpyrimidine diphosphate + 2-(2-Carboxy-4-methylthiazol-5-yl)ethyl phosphate <=> Thiamin monophosphate + Diphosphate + CO2 (R10712, EC 2.5.1.3). Catalysed by thiamine-phosphate pyrophosphorylase: ABWI01_08855, thiE (ABWI01_10435).
9. Thiamin monophosphate => Thiamin diphosphate. ATP + Thiamin monophosphate <=> ADP + Thiamin diphosphate (R00617, EC 2.7.4.16). Catalysed by thiamine-monophosphate kinase: thiL (ABWI01_01620).

Thiamine salvage pathway, HMP/HET => TMP (module M00899, partly present):
1. 5-(2-Hydroxyethyl)-4-methylthiazole => 4-Methyl-5-(2-phosphooxyethyl)thiazole. Reaction R04448.
2. New starting compound: 4-Amino-5-hydroxymethyl-2-methylpyrimidine => 4-Amino-2-methyl-5-(phosphooxymethyl)pyrimidine. ATP + 4-Amino-5-hydroxymethyl-2-methylpyrimidine <=> ADP + 4-Amino-2-methyl-5-(phosphooxymethyl)pyrimidine (R03471, EC 2.7.1.49). Catalysed by hydroxymethylpyrimidine/phosphomethylpyrimidine kinase: thiD.
3. 4-Amino-2-methyl-5-(phosphooxymethyl)pyrimidine => 4-Amino-5-hydroxymethyl-2-methylpyrimidine diphosphate. Reaction R04509 (thiD), as in step 7 of module M00895.
4. 4-Amino-5-hydroxymethyl-2-methylpyrimidine diphosphate + 4-Methyl-5-(2-phosphooxyethyl)thiazole => Thiamin monophosphate. 4-Amino-5-hydroxymethyl-2-methylpyrimidine diphosphate + 4-Methyl-5-(2-phosphooxyethyl)thiazole <=> Diphosphate + Thiamin monophosphate (R03223, EC 2.5.1.3). Catalysed by thiamine-phosphate pyrophosphorylase: ABWI01_08855, thiE.

Further reactions:
- Thiamin monophosphate => Thiamine. Thiamin monophosphate + H2O <=> Thiamine + Orthophosphate (R02135, EC 3.1.3.1). Catalysed by alkaline phosphatase: ABWI01_05820.
- Thiamin diphosphate => Thiamin triphosphate. Thiamin diphosphate + ADP <=> Thiamin triphosphate + AMP (R11319, EC 2.7.4.3). Catalysed by adenylate kinase: ABWI01_00120.
- D-Glyceraldehyde 3-phosphate + Pyruvate => 1-Deoxy-D-xylulose 5-phosphate. Pyruvate + D-Glyceraldehyde 3-phosphate <=> 1-Deoxy-D-xylulose 5-phosphate + CO2 (R05636, EC 2.2.1.7). Catalysed by 1-deoxy-D-xylulose-5-phosphate synthase: dxs (ABWI01_04390).
- [Enzyme]-cysteine + L-Cysteine => [Enzyme]-S-sulfanylcysteine. [Enzyme]-cysteine + L-Cysteine <=> [Enzyme]-S-sulfanylcysteine + L-Alanine (R07460, EC 2.8.1.7). Catalysed by cysteine desulfurase: ABWI01_00420.
